MapMan bin: Vesicle trafficking > post-Golgi trafficking > clathrin coated vesicle (CCV) machinery > CCV accessory factor activities > adaptor protein (ECA1/2)
Species: Marchantia polymorpha
Database: MapMan bin assignment (PLAZA 5.0)
Identifier: 22.3.1.8.2
Parent bin: Vesicle trafficking > post-Golgi trafficking > clathrin coated vesicle (CCV) machinery > CCV accessory factor activities

Genes assigned to this bin (1):
- Mapoly0072s0094
